EMBL GEMs Anaerococcus mediterraneensis Marseille P2765: Anaplerotic Reactions
Organism: Anaerococcus mediterraneensis Marseille P2765
4 reactions and 3 genes.
The model file names no subsystems; reactions are grouped by the subsystem or pathway that their identifiers have in BiGG, VMH, KEGG or MetaCyc, so a group may be only a fragment of its pathway.

1. Malic enzyme (NAD), EC 1.1.1.39
   L-Malate + NAD+ => CO2 + NADH + Pyruvate  (cytosol)
   Genes: WP_072536954.1

2. Malic enzyme (NADP), EC 1.1.1.40
   L-Malate + NADP+ => CO2 + NADPH + Pyruvate  (cytosol)
   Genes: WP_072536954.1

3. Inorganic diphosphatase, EC 3.6.1.1
   H2O + Diphosphate => H+ + 2 Phosphate  (cytosol)
   Genes: WP_072536379.1 or WP_072537852.1

4. Inorganic triphosphatase, EC 3.6.1.25
   H2O + Inorganic triphosphate => H+ + Phosphate + Diphosphate  (cytosol)
   Genes: WP_072537852.1

Genes: WP_072536954.1, WP_072536379.1, WP_072537852.1